Ferroptosis - Phaenicophaeus curvirostris (chestnut-breasted malkoha)
KEGG pathway pcur04216
Organism: Phaenicophaeus curvirostris (chestnut-breasted malkoha) (Eukaryotes > Animals > Birds > other Neoaves)
Projected from a reference pathway through KEGG orthologs, so not all of it need apply to this organism.
Only part of this genome's gene assignments is listed here.
Class: Cellular Processes > Cell growth and death

## Interactions and regulation (reference wiring, genes placed by orthology)
  Fe3+ binds TF.
  TF binds TFRC.
  TFRC binds TF.
  VDAC2/VDAC3 indirectly activates Hydroxyl radical/Hydrogen peroxide.
  CYBB indirectly activates Hydroxyl radical/Hydrogen peroxide.
  Fe3+ binds FTH1.
  NCOA4 binds FTH1.

## Genes
  HMOX1 (138720547): heme oxygenase 1 [K00510; EC 1.14.14.18]
  FTH1 (138720923): ferritin heavy chain [K00522; EC 1.16.3.1]
  ACSL1 (138720090): long-chain-fatty-acid---CoA ligase [K01897; EC 6.2.1.3]
  ACSL5 (138723918): long-chain-fatty-acid---CoA ligase [K01897; EC 6.2.1.3]
  ACSL3 (138724839): long-chain-fatty-acid---CoA ligase [K01897; EC 6.2.1.3]
  ACSL4 (138726242): long-chain-fatty-acid---CoA ligase [K01897; EC 6.2.1.3]
  ACSL6 (138727191): long-chain-fatty-acid---CoA ligase [K01897; EC 6.2.1.3]
  PRNP (138731502): prion protein [K05634]
  TFRC (138724463): transferrin receptor [K06503]
  ATG7 (138725147): ubiquitin-like modifier-activating enzyme ATG7 [K08337]
  NCOA4 (138724213): nuclear receptor coactivator 4 [K09289]
  STEAP3 (138722826): metalloreductase STEAP3 [K10142; EC 1.16.1.-]
  MAP1LC3B (138726411): microtubule-associated protein 1 light chain [K10435]
  MAP1LC3A (138728434): microtubule-associated protein 1 light chain [K10435]
  GCLC (138717732): glutamate---cysteine ligase catalytic subunit [K11204; EC 6.3.2.2]
  GCLM (138723207): glutamate---cysteine ligase regulatory subunit [K11205]
  LPCAT3 (138725252): lysophospholipid acyltransferase 5 [K13515; EC 2.3.1.23, 2.3.1.-]
  CP (138724851): ceruloplasmin [K13624; EC 1.16.3.1]
  SLC40A1 (138722561): solute carrier family 40 (iron-regulated transporter), member 1 [K14685]
  SLC39A8 (138719948): solute carrier family 39 (zinc transporter), member 8 [K14714]
  TF (138724860): transferrin [K14736]
  VDAC2 (138724333): voltage-dependent anion channel protein 2 [K15040]
  VDAC3 (138731449): voltage-dependent anion channel protein 3 [K15041]
  CYBB (138729226): NADPH oxidase 2 [K21421; EC 1.-.-.-]
  GSS (138728412): glutathione synthase [K21456; EC 6.3.2.3]
